Pathway: methylmalonate semialdehyde dehydrogenase deficiency pathway
Species: Canis lupus familiaris
Database: Rat Genome Database Pathway Ontology annotations
Description: A rare autosomal recessive disorder resulting from alterations purine-pyrimidine and/or amino acid metabolic pathways.
Identifier: PW:0001809
Parent terms: is a inborn error of amino acid metabolism pathway; is a inborn error of purine-pyrimidine metabolism pathway
Evidence codes: ISO sequence orthology

Genes annotated directly: ISO from SMPDB (30):
ABAT, ACAA2, ACAD8, ACADM, ACADS, ACADSB, ACAT1, ALDH2, ALDH6A1, AOX2, AUH, BCAT1, BCKDHA, BCKDHB, DBT, DLD, ECHS1, HIBADH, HIBCH, HMGCL, HMGCS2, HSD17B10, IVD, MCCC1, MCCC2,
MCEE, MMUT, OXCT1, PCCA, PCCB
